# Protein homeostasis > proteolysis > serine-type peptidase activities > mitochondrion Clp-type protease complex > chaperone component ClpX

Organism: Triticum aestivum
Source: MapMan bin assignment (PLAZA 5.0)

Genes assigned to this bin (9):
LOC123064390 LOC123144528 LOC123182772 LOC123142021 TraesCS6A03G0515400 LOC123080111 LOC123137222 LOC123062917 LOC123071784

Identifier: 19.4.2.8.2
Parent bin: Protein homeostasis > proteolysis > serine-type peptidase activities > mitochondrion Clp-type protease complex
